Chromatin organisation > nucleosome remodeling > ETL1 chromatin remodeling complex
Secale cereale, MapMan bin assignment (PLAZA 5.0)

Identifier: 12.4.6
Parent bin: Chromatin organisation > nucleosome remodeling
Child terms with annotated genes: Chromatin organisation > nucleosome remodeling > ETL1 chromatin remodeling complex > ATPase component Etl1 (2)

Chromatin organisation > nucleosome remodeling > ETL1 chromatin remodeling complex > ATPase component Etl1 (2):
GWHGASIY010074, GWHGASIY010075
